L-leucine biosynthesis in Photobacterium ganghwense

Class: Amino-acid biosynthesis. Proteins placed by automatic annotation (unreviewed entries).

Sub-pathway: L-leucine from 3-methyl-2-oxobutanoate
Step 1 of 4: 2-isopropylmalate synthase (EC 2.3.3.13). Genes: leuA (ABT57_02865, A0A0J1KA59)
  3-methyl-2-oxobutanoate + acetyl-CoA + H2O = (2S)-2-isopropylmalate + CoA + H(+) [RHEA:21524]
Step 2 of 4: 3-isopropylmalate dehydratase (EC 4.2.1.33). Genes: leuD (ABT57_02850, A0A0J1HHW0), leuC (ABT57_02855, A0A0J1HHW2)
  (2R,3S)-3-isopropylmalate = (2S)-2-isopropylmalate [RHEA:32287]
Step 3 of 4: 3-isopropylmalate dehydrogenase (EC 1.1.1.85). Genes: leuB (ABT57_02860, A0A0J1HHW4)
  (2R,3S)-3-isopropylmalate + NAD(+) = 4-methyl-2-oxopentanoate + CO2 + NADH [RHEA:32271]
Step 4 of 4: branched-chain-amino-acid transaminase (EC 2.6.1.42). Genes: ilvE (ABT57_22375, A0A0J1GZL1)
  L-isoleucine + 2-oxoglutarate = (S)-3-methyl-2-oxopentanoate + L-glutamate [RHEA:24801]
  L-leucine + 2-oxoglutarate = 4-methyl-2-oxopentanoate + L-glutamate [RHEA:18321]
  L-valine + 2-oxoglutarate = 3-methyl-2-oxobutanoate + L-glutamate [RHEA:24813]
